A KEGG organism pathway
Organism: Methylacidiphilum caldifontis (Prokaryotes > Bacteria > Verrucomicrobiota > Methylacidiphilum)
The steps and any description are KEGG's general ones. This genome's genes are matched to them by orthology.

## Reaction sequence 1
(1) Phosphatidate => CDP-diacylglycerol. CTP + Phosphatidate <=> Diphosphate + CDP-diacylglycerol (R01799, EC 2.7.7.41). Catalysed by phosphatidate cytidylyltransferase: IT6_06505.
(2) CDP-diacylglycerol => Phosphatidylserine. CDP-diacylglycerol + L-Serine <=> CMP + Phosphatidylserine (R01800, EC 2.7.8.8). Catalysed by CDP-diacylglycerol---serine O-phosphatidyltransferase: pssA (IT6_06515).
(3) Phosphatidylserine => Phosphatidylethanolamine. Phosphatidylserine <=> Phosphatidylethanolamine + CO2 (R02055, EC 4.1.1.65). Catalysed by phosphatidylserine decarboxylase: IT6_06510.

## Further reactions
sn-Glycerol 3-phosphate <=> Glycerone phosphate. sn-Glycerol 3-phosphate + NAD+ <=> Glycerone phosphate + NADH + H+ (R00842, EC 1.1.1.94). Catalysed by glycerol-3-phosphate dehydrogenase (NAD(P)+): IT6_07175.
1-Acyl-sn-glycerol 3-phosphate => Phosphatidate. Phosphatidate + CoA <=> 1-Acyl-sn-glycerol 3-phosphate + Acyl-CoA (R02241, EC 2.3.1.51). Catalysed by 1-acyl-sn-glycerol-3-phosphate acyltransferase: IT6_01445, IT6_09745.
sn-Glycerol 3-phosphate <=> Glycerone phosphate. sn-Glycerol 3-phosphate + NADP+ <=> Glycerone phosphate + NADPH + H+ (R00844, EC 1.1.1.94). Catalysed by glycerol-3-phosphate dehydrogenase (NAD(P)+): IT6_07175.
sn-Glycerol 3-phosphate => 1-Acyl-sn-glycerol 3-phosphate. Acyl phosphate + sn-Glycerol 3-phosphate <=> 1-Acyl-sn-glycerol 3-phosphate + Orthophosphate (R12241, EC 2.3.1.275). Catalysed by acyl phosphate:glycerol-3-phosphate acyltransferase: plsY (IT6_07180).
2-Acyl-sn-glycero-3-phosphoethanolamine => Phosphatidylethanolamine. Acyl-[acyl-carrier protein] + 2-Acyl-sn-glycero-3-phosphoethanolamine <=> Acyl-carrier protein + Phosphatidylethanolamine (R04864, EC 2.3.1.40). Catalysed by acyl-[acyl-carrier-protein]-phospholipid O-acyltransferase / long-chain-fatty-acid--[acyl-carrier-protein] ligase: IT6_08720.
CDP-diacylglycerol => Phosphatidylglycerophosphate. CDP-diacylglycerol + sn-Glycerol 3-phosphate <=> CMP + Phosphatidylglycerophosphate (R01801, EC 2.7.8.5). Catalysed by CDP-diacylglycerol---glycerol-3-phosphate 3-phosphatidyltransferase: pgsA (IT6_05585).
CDP-diacylglycerol + Phosphatidylglycerol => Cardiolipin. Phosphatidylglycerol + CDP-diacylglycerol <=> Cardiolipin + CMP (R02030, EC 2.7.8.41). Catalysed by cardiolipin synthase (CMP-forming): IT6_07150.

The pathway described above: Glycerophospholipid metabolism - Methylacidiphilum caldifontis
KEGG pathway mcao00564
Class: Metabolism > Lipid metabolism

## Modules complete in this genome
Phosphatidylethanolamine (PE) biosynthesis, PA => PS => PE (M00093)
